Protein biosynthesis > organelle machinery > mitochondrial ribosome > large ribosomal subunit proteome > component mtRPL4
Helianthus annuus, MapMan bin assignment (PLAZA 5.0)

Identifier: 17.7.1.1.5
Parent bin: Protein biosynthesis > organelle machinery > mitochondrial ribosome > large ribosomal subunit proteome

Genes assigned to this bin (1):
- HanXRQChr01g0014371
